A KEGG organism pathway
Organism: Glycine soja (wild soybean) (Eukaryotes > Plants > Eudicots > Pea family)
Derived from the reference map by orthology, which does not show that the pathway is active here.

Reaction sequence 1:
Step 1: Phosphoenolpyruvate + D-Erythrose 4-phosphate => 2-Dehydro-3-deoxy-D-arabino-heptonate 7-phosphate. Phosphoenolpyruvate + D-Erythrose 4-phosphate + H2O <=> 2-Dehydro-3-deoxy-D-arabino-heptonate 7-phosphate + Orthophosphate (R01826, EC 2.5.1.54). Catalysed by 3-deoxy-7-phosphoheptulonate synthase: 114383765, 114388215, 114394881, 114410519, 114415301.
Step 2: 2-Dehydro-3-deoxy-D-arabino-heptonate 7-phosphate => 3-Dehydroquinate. 2-Dehydro-3-deoxy-D-arabino-heptonate 7-phosphate <=> 3-Dehydroquinate + Orthophosphate (R03083, EC 4.2.3.4). Catalysed by 3-dehydroquinate synthase: 114376315, 114419632.
Step 3: 3-Dehydroquinate <=> 3-Dehydroshikimate. 3-Dehydroquinate <=> 3-Dehydroshikimate + H2O (R03084, EC 4.2.1.10). Catalysed by 3-dehydroquinate dehydratase / shikimate dehydrogenase: 114401401, 114407653, 114413334.
Step 4: 3-Dehydroshikimate <=> Shikimate. Shikimate + NADP+ <=> 3-Dehydroshikimate + NADPH + H+ (R02413, EC 1.1.1.25). Catalysed by 3-dehydroquinate dehydratase / shikimate dehydrogenase: 114401401, 114407653, 114413334.
Step 5: Shikimate => Shikimate 3-phosphate. ATP + Shikimate <=> ADP + Shikimate 3-phosphate (R02412, EC 2.7.1.71). Catalysed by shikimate kinase: 114410143, 114410902, 114413161, 114421913.
Step 6: Shikimate 3-phosphate <=> 5-O-(1-Carboxyvinyl)-3-phosphoshikimate. Phosphoenolpyruvate + Shikimate 3-phosphate <=> Orthophosphate + 5-O-(1-Carboxyvinyl)-3-phosphoshikimate (R03460, EC 2.5.1.19). Catalysed by 3-phosphoshikimate 1-carboxyvinyltransferase: 114405889, 114417344.
Step 7: 5-O-(1-Carboxyvinyl)-3-phosphoshikimate => Chorismate. 5-O-(1-Carboxyvinyl)-3-phosphoshikimate <=> Chorismate + Orthophosphate (R01714, EC 4.2.3.5). Catalysed by chorismate synthase: 114370154, 114401330.

Reaction sequence 2:
Step 1: Chorismate => Anthranilate. Chorismate + Ammonia <=> Anthranilate + Pyruvate + H2O (R00985, EC 4.1.3.27). Catalysed by anthranilate synthase component I: 114395517, 114395966, 114403845; anthranilate synthase component II: 114388954, 114403518, 114419339. Alternatively: Chorismate + L-Glutamine <=> Anthranilate + Pyruvate + L-Glutamate (R00986, EC 4.1.3.27). Catalysed by anthranilate synthase component I: 114395517, 114395966, 114403845; anthranilate synthase component II: 114388954, 114403518, 114419339.
Step 2: Anthranilate <=> N-(5-Phospho-D-ribosyl)anthranilate. N-(5-Phospho-D-ribosyl)anthranilate + Diphosphate <=> Anthranilate + 5-Phospho-alpha-D-ribose 1-diphosphate (R01073, EC 2.4.2.18). Catalysed by anthranilate phosphoribosyltransferase: 114409840.
Step 3: N-(5-Phospho-D-ribosyl)anthranilate <=> 1-(2-Carboxyphenylamino)-1-deoxy-D-ribulose 5-phosphate (R03509, EC 5.3.1.24). Catalysed by phosphoribosylanthranilate isomerase: 114381447, 114395062.
Step 4: 1-(2-Carboxyphenylamino)-1-deoxy-D-ribulose 5-phosphate <=> Indoleglycerol phosphate. 1-(2-Carboxyphenylamino)-1-deoxy-D-ribulose 5-phosphate <=> Indoleglycerol phosphate + CO2 + H2O (R03508, EC 4.1.1.48). Catalysed by indole-3-glycerol phosphate synthase: 114384948, 114399380.
Step 5: Indoleglycerol phosphate <=> L-Tryptophan. L-Serine + Indoleglycerol phosphate <=> L-Tryptophan + D-Glyceraldehyde 3-phosphate + H2O (R02722, EC 4.2.1.20). Catalysed by tryptophan synthase alpha chain: 114397987, 114406892; tryptophan synthase beta chain: 114375099, 114396570, 114423384; tryptophan synthase beta chain: 114382530.

Reaction sequence 3:
Step 1: Chorismate <=> Prephenate (R01715, EC 5.4.99.5). Catalysed by chorismate mutase: 114382712, 114383170, 114387048, 114393336, 114400648, 114408906, 114411782, 114414916, 114423840.
Step 2: Prephenate => L-Arogenate. Oxaloacetate + L-Arogenate <=> L-Aspartate + Prephenate (R01731, EC 2.6.1.78). Catalysed by bifunctional aspartate aminotransferase and glutamate/aspartate-prephenate aminotransferase: 114381509, 114381810, 114413137, 114421887. Alternatively: L-Arogenate + 2-Oxoglutarate <=> Prephenate + L-Glutamate (R07276, EC 2.6.1.79). Catalysed by bifunctional aspartate aminotransferase and glutamate/aspartate-prephenate aminotransferase: 114381509, 114381810, 114413137, 114421887.
Step 3: L-Arogenate => L-Phenylalanine. L-Arogenate <=> L-Phenylalanine + H2O + CO2 (R00691, EC 4.2.1.51, 4.2.1.91). Catalysed by arogenate/prephenate dehydratase: 114373827, 114376259, 114376466, 114377195, 114379796, 114380121, 114380235, 114380426, 114392358, 114425548.

Reaction sequence 4:
Step 1: Chorismate <=> Prephenate. Reaction R01715 (114382712, 114383170, 114387048, 114393336, 114400648, 114408906, 114411782, 114414916, 114423840), as in step 1 of reaction sequence 3.
Step 2: Prephenate => Phenylpyruvate. Prephenate <=> Phenylpyruvate + H2O + CO2 (R01373, EC 4.2.1.51, 4.2.1.91). Catalysed by arogenate/prephenate dehydratase: 114373827, 114376259, 114376466, 114377195, 114379796, 114380121, 114380235, 114380426, 114392358, 114425548.
Step 3: Phenylpyruvate <=> L-Phenylalanine. L-Phenylalanine + 2-Oxoglutarate <=> Phenylpyruvate + L-Glutamate (R00694, EC 2.6.1.1, 2.6.1.5, 2.6.1.9). Catalysed by aspartate aminotransferase, chloroplastic: 114384719, 114392208; tyrosine aminotransferase: 114374634, 114378581, 114416821, 114416822; histidinol-phosphate aminotransferase: 114390849; aspartate aminotransferase, cytoplasmic: 114409091, 114415119; aspartate aminotransferase, mitochondrial: 114416766, 114417089; bifunctional aspartate aminotransferase and glutamate/aspartate-prephenate aminotransferase: 114381509, 114381810, 114413137, 114421887.

Further reactions:
3-(4-Hydroxyphenyl)pyruvate <=> L-Tyrosine. L-Tyrosine + 2-Oxoglutarate <=> 3-(4-Hydroxyphenyl)pyruvate + L-Glutamate (R00734, EC 2.6.1.1, 2.6.1.5, 2.6.1.9). Catalysed by aspartate aminotransferase, chloroplastic: 114384719, 114392208; tyrosine aminotransferase: 114374634, 114378581, 114416821, 114416822; histidinol-phosphate aminotransferase: 114390849; aspartate aminotransferase, cytoplasmic: 114409091, 114415119; aspartate aminotransferase, mitochondrial: 114416766, 114417089; bifunctional aspartate aminotransferase and glutamate/aspartate-prephenate aminotransferase: 114381509, 114381810, 114413137, 114421887.
L-Arogenate => L-Tyrosine. L-Arogenate + NADP+ <=> L-Tyrosine + CO2 + NADPH + H+ (R00733, EC 1.3.1.78). Catalysed by arogenate dehydrogenase (NADP+), plant: 114380866, 114381698, 114383862, 114384263, 114394141, 114397647, 114411741.
Indoleglycerol phosphate <=> Indole. Indoleglycerol phosphate <=> Indole + D-Glyceraldehyde 3-phosphate (R02340, EC 4.2.1.20). Catalysed by tryptophan synthase alpha chain: 114397987, 114406892; tryptophan synthase beta chain: 114375099, 114396570, 114423384; tryptophan synthase beta chain: 114382530.
Indole => L-Tryptophan. L-Serine + Indole <=> L-Tryptophan + H2O (R00674, EC 4.2.1.20). Catalysed by tryptophan synthase alpha chain: 114397987, 114406892; tryptophan synthase beta chain: 114375099, 114396570, 114423384; tryptophan synthase beta chain: 114382530.

The pathway described above: Phenylalanine, tyrosine and tryptophan biosynthesis - Glycine soja (wild soybean)
KEGG pathway gsj00400
Class: Metabolism > Amino acid metabolism

Modules complete in this genome:
Shikimate pathway, phosphoenolpyruvate + erythrose-4P => chorismate (M00022)
Tryptophan biosynthesis, chorismate => tryptophan (M00023)
Tyrosine biosynthesis, chorismate => arogenate => tyrosine (M00040)
Phenylalanine biosynthesis, chorismate => arogenate => phenylalanine (M00910)
